Organism: Catellatospora bangladeshensis. Proteins placed by automatic annotation (unreviewed entries).

Member: phosphoenolpyruvate guanylyltransferase (EC 2.7.7.105). Genes: cofC (Cba03nite_51440, A0A8J3NMI5)
  phosphoenolpyruvate + GTP + H(+) = enolpyruvoyl-2-diphospho-5'-guanosine + diphosphate [RHEA:30519]

Pathway: coenzyme F420 biosynthesis (cofactor biosynthesis) in Catellatospora bangladeshensis.
